Organism: Ceratophyllum demersum
Source: MapMan bin assignment (PLAZA 5.0)

Chloroplast-tRNA adenosine deaminase (2):
CDE03G0168, CDE04G2499

MapMan bin: RNA processing > organelle machinery > RNA modification > A-to-I RNA editing
Identifier: 16.11.3.4
Parent bin: RNA processing > organelle machinery > RNA modification
Child terms with annotated genes: RNA processing > organelle machinery > RNA modification > A-to-I RNA editing > chloroplast-tRNA adenosine deaminase (2)
